Lipopolysaccharide Biosynthesis / Recycling in Paraburkholderia kururiensis subsp thiooxydans NBRC 107107
Subsystem of EMBL GEMs Paraburkholderia kururiensis subsp thiooxydans NBRC 107107, a genome-scale metabolic model of Paraburkholderia kururiensis subsp thiooxydans NBRC 107107. It holds 40 reactions and 35 genes.
The model file names no subsystems; reactions are grouped by the subsystem or pathway that their identifiers have in BiGG, VMH, KEGG or MetaCyc, so a group may be only a fragment of its pathway.

1. 3-deoxy -D-manno-octulosonic -acid 8-phosphate synthase (KDOPS), EC 2.5.1.55
   D-Arabinose 5-phosphate + H2O + Phosphoenolpyruvate -> 3-Deoxy-D-manno-octulosonate 8-phosphate + Phosphate  (cytosol)
   Genes: WP_042301051.1

2. 3-deoxy-manno-octulosonate-8-phosphatase (KDOPP), EC 3.1.3.45
   H2O + 3-Deoxy-D-manno-octulosonate 8-phosphate -> 3-Deoxy-D-manno-2-octulosonate + Phosphate  (cytosol)
   Genes: WP_042299436.1

3. 3-deoxy-manno-octulosonate cytidylyltransferase (KDOCT2), EC 2.7.7.38
   CTP + 3-Deoxy-D-manno-2-octulosonate -> CMP-3-deoxy-D-manno-octulosonate + Diphosphate  (cytosol)
   Genes: WP_042303297.1

4. 3-deoxy-D-manno-octulosonic acid transferase (MOAT), EC 2.4.99.12
   CMP-3-deoxy-D-manno-octulosonate + 2,3,2'3'-Tetrakis(beta-hydroxymyristoyl)-D-glucosaminyl-1,6-beta-D-glucosamine 1,4'-bisphosphate -> CMP + H+ + KDO-lipid IV(A)  (cytosol)
   Genes: WP_042301531.1

5. 3-deoxy-D-manno-octulosonic acid transferase (MOAT2), EC 2.4.99.13
   CMP-3-deoxy-D-manno-octulosonate + KDO-lipid IV(A) -> CMP + H+ + KDO(2)-lipid IV(A)  (cytosol)
   Genes: WP_042301531.1

6. Endotoxin Synthesis (lauroyl transferase) (EDTXS1), EC 2.3.1.241
   Dodecanoyl-ACP (n-C12:0ACP) + KDO(2)-lipid IV(A) -> Acyl carrier protein + KDO(2)-lipid IV(A) with laurate  (cytosol)
   Genes: WP_042299272.1

7. UDP-N-acetylglucosamine acyltransferase (UAGAAT), EC 2.3.1.129
   (R)-3-Hydroxytetradecanoyl-[acyl-carrier protein] + UDP-N-acetyl-D-glucosamine <-> Acyl carrier protein + UDP-3-O-(3-hydroxytetradecanoyl)-N-acetylglucosamine  (cytosol)
   Genes: WP_042298681.1 or (acpP and WP_042298681.1)

8. UDP-3-O-acetylglucosamine deacetylase (UHGADA), EC 3.5.1.108
   H2O + UDP-3-O-(3-hydroxytetradecanoyl)-N-acetylglucosamine -> Acetate + UDP-3-O-(3-hydroxytetradecanoyl)-D-glucosamine  (cytosol)
   Genes: WP_042302553.1

9. UDP-3-O-(3-hydroxymyristoyl)glucosamine acyltransferase (U23GAAT), EC 2.3.1.191
   (R)-3-Hydroxytetradecanoyl-[acyl-carrier protein] + UDP-3-O-(3-hydroxytetradecanoyl)-D-glucosamine -> Acyl carrier protein + H+ + UDP-2,3-bis(3-hydroxytetradecanoyl)glucosamine  (cytosol)
   Genes: WP_042298680.1

10. Lipid A disaccaride synthase (LPADSS), EC 2.4.1.182
   2,3-Bis(3-hydroxytetradecanoyl)-beta-D-glucosaminyl 1-phosphate + UDP-2,3-bis(3-hydroxytetradecanoyl)glucosamine -> H+ + Lipid A Disaccharide + UDP  (cytosol)
   Genes: WP_042298682.1

11. Tetraacyldisaccharide 4'kinase (TDSK), EC 2.7.1.130
   ATP + Lipid A Disaccharide -> ADP + H+ + 2,3,2'3'-Tetrakis(beta-hydroxymyristoyl)-D-glucosaminyl-1,6-beta-D-glucosamine 1,4'-bisphosphate  (cytosol)
   Genes: WP_042303295.1

12. UDP-sugar hydrolase (USHD), EC 3.6.1.54
   H2O + UDP-2,3-bis(3-hydroxytetradecanoyl)glucosamine -> 2 H+ + 2,3-Bis(3-hydroxytetradecanoyl)-beta-D-glucosaminyl 1-phosphate + UMP  (cytosol)
   Genes: WP_042300993.1 or WP_042301905.1

13. Endotoxin Synthesis (myristoyl transferase) (EDTXS2), EC 2.3.1.243
   KDO(2)-lipid IV(A) with laurate + Myristoyl-ACP (n-C14:0ACP) -> Acyl carrier protein + KDO(2)-lipid (A)  (cytosol)

14. Heptosyltransferase I (LPS core synthesis) (HEPT1), EC 2.4
   ADP-L-glycero-D-manno-heptose + KDO(2)-lipid (A) -> ADP + H+ + Heptosyl-kdo2-lipidA  (cytosol)
   Genes: WP_081884994.1

15. Heptosyltransferase II (LPS core synthesis) (HEPT2), EC 2
   ADP-L-glycero-D-manno-heptose + Heptosyl-kdo2-lipidA -> ADP + H+ + Heptosyl-heptosyl-kdo2-lipidA  (cytosol)
   Genes: WP_042299533.1 or WP_081884999.1

16. Glucosyltransferase (LPS core synthesis) (glucosyl-(1->4Hep1)-heptosyl-(1->3)-heptosyl-(1->5)-kdo2-lipidA) (GLCTR4)
   Heptosyl-heptosyl-kdo2-lipidA + UDPglucose -> H+ + UDP + Glucosyl-heptosyl-heptosyl-kdo2-lipidA  (cytosol)
   Genes: WP_042301878.1

17. Heptosyltransferase (LPS core synthesis) (heptosyl-(1->3Hep2)-glucosyl-(1->4Hep1)-heptosyl-(1->3)-heptosyl-(1->5)-kdo2-lipidA) (HEPT5)
   ADP-L-glycero-D-manno-heptose + Glucosyl-heptosyl-heptosyl-kdo2-lipidA -> ADP + H+ + Heptosyl-glucosyl-heptosyl-heptosyl-kdo2-lipidA  (cytosol)
   Genes: WP_042300466.1

18. Geobacter metallireucens modelified lipid A transport via ABC system (periplasm) (GM1LIPAabcpp)
   ATP [cytosol] + H2O [cytosol] + Heptosyl-glucosyl-heptosyl-heptosyl-kdo2-lipidA [cytosol] -> ADP [cytosol] + H+ [cytosol] + Phosphate [cytosol] + Heptosyl-glucosyl-heptosyl-heptosyl-kdo2-lipidA [periplasm]
   Genes: WP_042300376.1

19. 4-amino-4-deoxy-L-arabinotransferase (LPS lipid A modification, periplasmic face of membrane)) (LA4NTGM1pp)
   Undecaprenyl phosphate-4-amino-4-deoxy-L-arabinose + Heptosyl-glucosyl-heptosyl-heptosyl-kdo2-lipidA -> Undecaprenyl phosphate + 4-Amino-4-deoxy-L-arabinose modified core oligosaccharide lipid A (G. metallireducens, variant 1)  (periplasm)
   Genes: WP_042298898.1

20. G. metallireducens core lipid A transport via ABC system (periplasm to extracellular) (GM1LIPAabctex)
   ATP [cytosol] + H2O [cytosol] + 4-Amino-4-deoxy-L-arabinose modified core oligosaccharide lipid A (G. metallireducens, variant 1) [periplasm] -> ADP [cytosol] + H+ [cytosol] + Phosphate [cytosol] + 4-Amino-4-deoxy-L-arabinose modified core oligosaccharide lipid A (G. metallireducens, variant 1) [extracellular space]

21. Undecaprenyl phosphate transport (cytoplasm to periplasm) (UDCPPtppi)
   Undecaprenyl phosphate [periplasm] -> Undecaprenyl phosphate [cytosol]

22. Undecaprenyl phosphate-L-Ara4FN transferase (UPLA4FNT)
   Undecaprenyl phosphate + Uridine 5''-diphospho-{beta}-4-deoxy-4-formamido-L-arabinose -> Undecaprenyl phosphate-4-amino-4-formyl-L-arabinose + UDP  (cytosol)
   Genes: WP_042298900.1 or WP_042300520.1 or WP_042301567.1

23. Undecaprenyl phosphate-L-Ara4FN formylase (UPLA4FNF)
   H2O + Undecaprenyl phosphate-4-amino-4-formyl-L-arabinose -> Formate + Undecaprenyl phosphate-4-amino-4-deoxy-L-arabinose  (cytosol)
   Genes: WP_042298902.1

24. Transport (cytoplasm to periplasm) (ULA4Ntppi)
   Undecaprenyl phosphate-4-amino-4-deoxy-L-arabinose [cytosol] -> Undecaprenyl phosphate-4-amino-4-deoxy-L-arabinose [periplasm]

25. Lipid A transport via ABC system (periplasm) (LIPAabcpp)
   ATP [cytosol] + H2O [cytosol] + KDO(2)-lipid (A) [cytosol] -> ADP [cytosol] + H+ [cytosol] + Phosphate [cytosol] + KDO(2)-lipid (A) [periplasm]
   Genes: WP_042300376.1 or WP_042301879.1

26. Lipid A transport via ABC system (periplasm to extracellular) (LIPAabctex)
   ATP [cytosol] + H2O [cytosol] + KDO(2)-lipid (A) [periplasm] -> ADP [cytosol] + H+ [cytosol] + Phosphate [cytosol] + KDO(2)-lipid (A) [extracellular space]

27. Lipid A:hexadecanoate transferase (n-C16:0) (extracellular membrane) (LIPAHTex)
   H+ + Hexadecanoate (n-C16:0) + KDO(2)-lipid (A) -> H2O + Hepta-acylated KDO(2)-lipid (A)  (extracellular space)
   Genes: WP_042301961.1

28. Endotoxin Synthesis (palmitoleoyl ACP) (EDTXS3)
   Cis-hexadec-9-enoyl-[acyl-carrier protein] (n-C16:1) + KDO(2)-lipid IV(A) -> Acyl carrier protein + KDO(2)-lipid IV(A) with palmitoleoyl  (cytosol)
   Genes: WP_042304100.1

29. Endotoxin Synthesis (myristoyl transferase) (EDTXS4)
   KDO(2)-lipid IV(A) with palmitoleoyl + Myristoyl-ACP (n-C14:0ACP) -> Acyl carrier protein + Cold adapted KDO(2)-lipid (A)  (cytosol)

30. Lipid (cold) A transport via ABC system (periplasm) (LIPACabcpp)
   ATP [cytosol] + H2O [cytosol] + Cold adapted KDO(2)-lipid (A) [cytosol] -> ADP [cytosol] + H+ [cytosol] + Phosphate [cytosol] + Cold adapted KDO(2)-lipid (A) [periplasm]
   Genes: WP_042301879.1

31. Cold lipid A transport via vector (periplasm to extracellular) (CLIPAtex)
   Cold adapted KDO(2)-lipid (A) [periplasm] -> Cold adapted KDO(2)-lipid (A) [extracellular space]

32. Core oligosaccharide lipid A:hexadecanoate transferase (n-C16:0) (extracellular membrane) (LIPAHT2ex)
   Core oligosaccharide lipid A + H+ + Hexadecanoate (n-C16:0) -> H2O + Hepta-acylated core oligosaccharide lipid A (E. coli)  (extracellular space)
   Genes: WP_042301961.1

33. Sedoheptulose 7-phosphate isomerase (S7PI), EC 5.3.1.28
   Sedoheptulose 7-phosphate -> D-Glycero-D-manno-heptose 7-phosphate  (cytosol)
   Genes: WP_042299309.1 or WP_042302488.1

34. D-glycero-D-manno-heptose 7-phosphate kinase (GMHEPK)
   ATP + D-Glycero-D-manno-heptose 7-phosphate -> ADP + D-Glycero-D-manno-heptose 1,7-bisphosphate + H+  (cytosol)
   Genes: rfaE2 or WP_052382234.1

35. D-glycero-D-manno-heptose 1,7-bisphosphate phosphatase (GMHEPPA)
   D-Glycero-D-manno-heptose 1,7-bisphosphate + H2O -> D-Glycero-D-manno-heptose 1-phosphate + Phosphate  (cytosol)

36. D-glycero-D-manno-hepose 1-phosphate adenyltransferase (GMHEPAT), EC 2.7.7.70
   ATP + D-Glycero-D-manno-heptose 1-phosphate + H+ -> ADP-D-glycero-D-manno-heptose + Diphosphate  (cytosol)
   Genes: rfaE2 or WP_052382234.1

37. ADP-D-glycero-D-manno-heptose epimerase (AGMHE), EC 5.1.3.20
   ADP-D-glycero-D-manno-heptose -> ADP-L-glycero-D-manno-heptose  (cytosol)
   Genes: WP_042299928.1

38. UDP-glucuronate C-4'' decarboxylase (UDPGDC), EC 1.1.1.305
   Nicotinamide adenine dinucleotide + UDP-D-glucuronate -> CO2 + Nicotinamide adenine dinucleotide - reduced + UDP-4-keto-pyranose  (cytosol)
   Genes: WP_052382176.1

39. UDP-4''-ketopentose:UDP-4-amino-4-deoxy-L-arabinose aminotransferase (UDPKAAT), EC 2.6.1.87
   L-Glutamate + UDP-4-keto-pyranose <-> 2-Oxoglutarate + Uridine 5''-diphospho-{beta}-4-deoxy-4-amino-L-arabinose  (cytosol)
   Genes: WP_042298899.1

40. UDP-L-Ara4N formyltransferase (ULA4NFT), EC 2.1.2.13
   10-Formyltetrahydrofolate + Uridine 5''-diphospho-{beta}-4-deoxy-4-amino-L-arabinose -> H+ + 5,6,7,8-Tetrahydrofolate + Uridine 5''-diphospho-{beta}-4-deoxy-4-formamido-L-arabinose  (cytosol)
   Genes: ACYQ4Q_RS12750

Genes: WP_042299928.1, WP_042299272.1, WP_042304100.1, WP_042301878.1, WP_042300376.1, rfaE2, WP_052382234.1, WP_081884994.1, WP_042299533.1, WP_081884999.1, WP_042300466.1, WP_042303297.1, WP_042299436.1, WP_042301051.1, WP_042298898.1, WP_042301879.1, WP_042301961.1, WP_042298682.1, WP_042301531.1, WP_042299309.1, WP_042302488.1, WP_042303295.1, WP_042298680.1, WP_042298681.1, acpP, WP_052382176.1, WP_042298899.1, WP_042302553.1, ACYQ4Q_RS12750, WP_042298902.1, WP_042298900.1, WP_042300520.1, WP_042301567.1, WP_042300993.1, WP_042301905.1